Transport, Outer Membrane Porin in Pseudothermotoga hypogea DSM 11164 NBRC 106472
Subsystem of EMBL GEMs Pseudothermotoga hypogea DSM 11164 NBRC 106472, a genome-scale metabolic model of Pseudothermotoga hypogea DSM 11164 NBRC 106472. It holds 25 reactions.
The model file names no subsystems; reactions are grouped by the subsystem or pathway that their identifiers have in BiGG, VMH, KEGG or MetaCyc, so a group may be only a fragment of its pathway.

- Adenine [extracellular space] <-> Adenine [periplasm]. Adenine transport via diffusion (extracellular to periplasm), no gene assigned.
- L-Arginine [extracellular space] <-> L-Arginine [periplasm]. L-arginine transport via diffusion (extracellular to periplasm), no gene assigned.
- L-Aspartate [extracellular space] <-> L-Aspartate [periplasm]. L-aspartate transport via diffusion (extracellular to periplasm), no gene assigned.
- Cadmium [extracellular space] <-> Cadmium [periplasm]. Cadmium (Cd+2) transport via diffusion (extracellular to periplasm), no gene assigned.
- Cys-Gly [extracellular space] <-> Cys-Gly [periplasm]. L-Cysteinylglycine transport via diffusion (extracellular to periplasm), no gene assigned.
- Chloride [extracellular space] <-> Chloride [periplasm]. Chloride (Cl-1) transport via diffusion (extracellular to periplasm), no gene assigned.
- Co2+ [extracellular space] <-> Co2+ [periplasm]. Cobalt (Co+2) transport via diffusion (extracellular to periplasm), no gene assigned.
- Cu2+ [extracellular space] <-> Cu2+ [periplasm]. Copper (Cu+2) transport via diffusion (extracellular to periplasm), no gene assigned.
- Fe2+ [extracellular space] <-> Fe2+ [periplasm]. Iron (II) transport via diffusion (extracellular to periplasm), no gene assigned.
- Glycerophosphoglycerol [extracellular space] <-> Glycerophosphoglycerol [periplasm]. Glycerophoglycerol transport via diffusion (extracellular to periplasm), no gene assigned.
- D-Galacturonate [extracellular space] <-> D-Galacturonate [periplasm]. D-galacturonate transport via diffusion (extracellular to periplasm), no gene assigned.
- D-Glucose [extracellular space] <-> D-Glucose [periplasm]. Glucose transport via diffusion (extracellular to periplasm), no gene assigned.
- Glycerol 3-phosphate [extracellular space] <-> Glycerol 3-phosphate [periplasm]. Glycerol-3-phosphate transport via diffusion (extracellular to periplasm), no gene assigned.
- H2O [extracellular space] <-> H2O [periplasm]. H2O transport via diffusion (extracellular to periplasm), spontaneous (no gene).
- L-Histidine [extracellular space] <-> L-Histidine [periplasm]. L-histidine transport via diffusion (extracellular to periplasm), no gene assigned.
- L-Isoleucine [extracellular space] <-> L-Isoleucine [periplasm]. L-isoleucine transport via diffusion (extracellular to periplasm), no gene assigned.
- Indole [extracellular space] <-> Indole [periplasm]. Indole transport via diffusion (extracellular to periplasm), no gene assigned.
- L-Leucine [extracellular space] <-> L-Leucine [periplasm]. L-leucine transport via diffusion (extracellular to periplasm), no gene assigned.
- L-Lysine [extracellular space] <-> L-Lysine [periplasm]. L-lysine transport via diffusion (extracellular to periplasm), no gene assigned.
- Magnesium [extracellular space] <-> Magnesium [periplasm]. Magnesium (Mg+2) transport via diffusion (extracellular to periplasm), no gene assigned.
- Mn2+ [extracellular space] <-> Mn2+ [periplasm]. Manganese (Mn+2) transport via diffusion (extracellular to periplasm), no gene assigned.
- Ammonium [extracellular space] <-> Ammonium [periplasm]. Ammonia transport via diffusion (extracellular to periplasm), spontaneous (no gene).
- Putrescine [extracellular space] <-> Putrescine [periplasm]. Putrescine transport via diffusion (extracellular to periplasm), no gene assigned.
- D-Ribose [extracellular space] <-> D-Ribose [periplasm]. Ribose transport via diffusion (extracellular to periplasm), no gene assigned.
- L-Valine [extracellular space] <-> L-Valine [periplasm]. L-valine transport via diffusion (extracellular to periplasm), no gene assigned.